MapMan bin: Cell cycle organisation > mitosis and meiosis > metaphase to anaphase transition > Anaphase-Promoting Complex/Cyclosome (APC/C)-dependent ubiquitination
Species: Eucalyptus grandis
Database: MapMan bin assignment (PLAZA 5.0)
Identifier: 13.3.3.1
Parent bin: Cell cycle organisation > mitosis and meiosis > metaphase to anaphase transition
Child terms with annotated genes: Cell cycle organisation > mitosis and meiosis > metaphase to anaphase transition > Anaphase-Promoting Complex/Cyclosome (APC/C)-dependent ubiquitination > APC/C E3 ubiquitin protein ligase complex (21); Cell cycle organisation > mitosis and meiosis > metaphase to anaphase transition > Anaphase-Promoting Complex/Cyclosome (APC/C)-dependent ubiquitination > E2 ubiquitin-conjugating protein (2); Cell cycle organisation > mitosis and meiosis > metaphase to anaphase transition > Anaphase-Promoting Complex/Cyclosome (APC/C)-dependent ubiquitination > activator protein (FZR) (2); Cell cycle organisation > mitosis and meiosis > metaphase to anaphase transition > Anaphase-Promoting Complex/Cyclosome (APC/C)-dependent ubiquitination > activator protein (CDC20) (4); Cell cycle organisation > mitosis and meiosis > metaphase to anaphase transition > Anaphase-Promoting Complex/Cyclosome (APC/C)-dependent ubiquitination > regulatory protein (OSD1/UVI4) (1)

Cell cycle organisation > mitosis and meiosis > metaphase to anaphase transition > Anaphase-Promoting Complex/Cyclosome (APC/C)-dependent ubiquitination > APC/C E3 ubiquitin protein ligase complex (21):
- Eucgr.E01958
- LOC104418132 (anaphase-promoting complex subunit 2)
- Eucgr.E03552
- LOC104442267 (anaphase-promoting complex subunit 5)
- LOC104419730 (anaphase-promoting complex subunit 10)
- LOC104425820 (anaphase-promoting complex subunit 7)
- Eucgr.E03557
- LOC104436576 (cell division cycle protein 27 homolog B)
- LOC104434296 (anaphase-promoting complex subunit 8-like)
- LOC104448550 (anaphase-promoting complex subunit 6)
- Eucgr.B00325
- LOC104445189 (anaphase-promoting complex subunit 4-like)
- Eucgr.C00011
- LOC104428397 (anaphase-promoting complex subunit 4-like)
- LOC104442430 (anaphase-promoting complex subunit 4)
- LOC104423048 (anaphase-promoting complex subunit 8)
- LOC104454403 (anaphase-promoting complex subunit 1)
- Eucgr.E03560
- LOC104441056 (cell division cycle protein 27 homolog B)
- Eucgr.L00388
- Eucgr.D02667

Cell cycle organisation > mitosis and meiosis > metaphase to anaphase transition > Anaphase-Promoting Complex/Cyclosome (APC/C)-dependent ubiquitination > E2 ubiquitin-conjugating protein (2):
- LOC104421800 (probable ubiquitin-conjugating enzyme E2 C)
- LOC104421489 (ubiquitin-conjugating enzyme E2 20)

Cell cycle organisation > mitosis and meiosis > metaphase to anaphase transition > Anaphase-Promoting Complex/Cyclosome (APC/C)-dependent ubiquitination > activator protein (FZR) (2):
LOC104441819, LOC104454306

Cell cycle organisation > mitosis and meiosis > metaphase to anaphase transition > Anaphase-Promoting Complex/Cyclosome (APC/C)-dependent ubiquitination > activator protein (CDC20) (4):
Eucgr.C02311, LOC104437473, LOC104450300, Eucgr.C02462

Cell cycle organisation > mitosis and meiosis > metaphase to anaphase transition > Anaphase-Promoting Complex/Cyclosome (APC/C)-dependent ubiquitination > regulatory protein (OSD1/UVI4) (1):
- LOC104445554 (protein POLYCHOME)
